L-methionine biosynthesis via de novo pathway in Mesohalobacter halotolerans

Class: Amino-acid biosynthesis. Proteins placed by automatic annotation (unreviewed entries).

Sub-pathway: L-homoserine from L-aspartate
Step 1 of 3: aspartate kinase (EC 2.7.2.4). Genes: FCN74_03560 (A0A4U5TTY6)
  L-aspartate + ATP = 4-phospho-L-aspartate + ADP [RHEA:23776]
Step 2 of 3: aspartate-semialdehyde dehydrogenase (EC 1.2.1.11). Genes: asd (FCN74_02015, A0A4U5TVE8)
  L-aspartate 4-semialdehyde + phosphate + NADP(+) = 4-phospho-L-aspartate + NADPH + H(+) [RHEA:24284]
Step 3 of 3: homoserine dehydrogenase (EC 1.1.1.3). Genes: FCN74_02085 (A0A4U5TTM8)
  L-homoserine + NADP(+) = L-aspartate 4-semialdehyde + NADPH + H(+) [RHEA:15761]

Sub-pathway: O-acetyl-L-homoserine from L-homoserine
Step 1 of 1: homoserine O-acetyltransferase (EC 2.3.1.31). Genes: metX (FCN74_02090, A0A4U5TT63)
  L-homoserine + acetyl-CoA = O-acetyl-L-homoserine + CoA [RHEA:13701]
